M0RAW1
Organism: Rattus norvegicus (translated from human by orthology)
Evidence: text mining, prediction, high-throughput screens or automatic expansion of pathway diagrams; not curated as such by hand
Identifier: M0RAW1

Text-mined or predicted regulation:
- Transcription factors without a cited paper, each regulates transcription of M0RAW1: A0A8I5ZMQ8, Egr1, Esr1, Fos, Gata2, Gata3, Mitf, Tal1 [PAZAR, DoRothEA confidence D]; Atf7, E2f5, Tead2, Zfp644 [ReMap, DoRothEA confidence D]